Chromatin organisation > DNA methylation > RNA-independent DNA methylation > DNA methyltransferase (MET)
Vanilla planifolia, MapMan bin assignment (PLAZA 5.0)

Identifier: 12.5.2.2
Parent bin: Chromatin organisation > DNA methylation > RNA-independent DNA methylation

Genes assigned to this bin (2):
- HPP92_005786
- HPP92_005803
